XMP biosynthesis via de novo pathway in Bacillus swezeyi

Class: Purine metabolism. Proteins placed by automatic annotation (unreviewed entries).

Sub-pathway: XMP from IMP
Step 1 of 1: IMP dehydrogenase (EC 1.1.1.205). Genes: guaB (BW143_21790, A0A1R1RIL8)
  IMP + NAD(+) + H2O = XMP + NADH + H(+) [RHEA:11708]
